Organism: Spirodela polyrhiza
Source: MapMan bin assignment (MapMan store resource 545)

Genes assigned to this bin (1):
- spipo29g0006200

MapMan bin: RNA processing > pre-RNA splicing > U2-type-intron-specific major spliceosome > U2 small nuclear ribonucleoprotein particle (snRNP) > splicing factor 3B complex > component SF3B6/SAP14a
Identifier: 16.1.1.2.4.6
Parent bin: RNA processing > pre-RNA splicing > U2-type-intron-specific major spliceosome > U2 small nuclear ribonucleoprotein particle (snRNP) > splicing factor 3B complex
